One subsystem of EMBL GEMs Lysobacter enzymogenes C3, a genome-scale metabolic model of Lysobacter enzymogenes C3: 5 reactions and 9 genes.
The model file names no subsystems; reactions are grouped by the subsystem or pathway that their identifiers have in BiGG, VMH, KEGG or MetaCyc, so a group may be only a fragment of its pathway.

- Dihydroxyacetone phosphate => Methylglyoxal + Phosphate in the cytosol. Methylglyoxal synthase (EC 4.2.3.3), encoded by WP_057948934.1 (can also be spontaneous).
- H+ + Methylglyoxal + Nicotinamide adenine dinucleotide phosphate - reduced => Acetol + Nicotinamide adenine dinucleotide phosphate in the cytosol. Aldose reductase (methylglyoxal) (EC 1.1.1.-), encoded by WP_057946496.1 or WP_057949254.1 or WP_057949738.1.
- H+ + Methylglyoxal + Nicotinamide adenine dinucleotide phosphate - reduced => L-Lactaldehyde + Nicotinamide adenine dinucleotide phosphate in the cytosol. L-Lactaldehyde:NADP+ 1-oxidoreductase (EC 1.2.1.49), encoded by WP_057947798.1.
- Reduced glutathione + Methylglyoxal => (R)-S-Lactoylglutathione in the cytosol. Lactoylglutathione lyase (EC 4.4.1.5), encoded by WP_057948781.1 or WP_057949154.1.
- H2O + (R)-S-Lactoylglutathione => Reduced glutathione + H+ + D-Lactate in the cytosol. Hydroxyacylglutathione hydrolase (EC 3.1.2.6), encoded by WP_057946423.1 or WP_057946953.1.

Subsystem: Methylglyoxal Metabolism